# Ubiquinone and other terpenoid-quinone biosynthesis - Hibiscus syriacus (Rose-of-Sharon)
KEGG pathway hsyr00130
Organism: Hibiscus syriacus (Rose-of-Sharon) (Eukaryotes > Plants > Eudicots > Mallow family)
The steps and any description are KEGG's general ones. This genome's genes are matched to them by orthology.
Class: Metabolism > Metabolism of cofactors and vitamins

Ubiquinone (UQ), also called coenzyme Q, and plastoquinone (PQ) are electron carriers in oxidative phosphorylation and photosynthesis, respectively. The quinoid nucleus of ubiquinone is derived from the shikimate pathway; 4-hydroxybenzoate is directly formed from chorismate in bacteria, while it can be formed from either chorismate or tyrosine in yeast. The following biosynthesis of terpenoid moiety involves reactions of prenylation, decarboxylation, and three hydroxylations alternating with three methylations. The order of these reactions are somewhat different between bacteria and yeast. Phylloquinone (vitamin K1), menaquinone (vitamin K2), and tocopherol (vitamin E) are fat-soluble vitamins. Phylloquinone is a compound present in all photosynthetic plants serving as a cofactor for photosystem I-mediated electron transport. Menaquinone is an obligatory component of the electron-transfer pathway in bacteria.

Tocopherol/tocotorienol biosynthesis, homogentisate + phytyl/geranylgeranyl-PP => tocopherol/tocotorienol (module M00112, complete in this genome)
Step 1: Phytyl diphosphate + Homogentisate => 2-Methyl-6-phytylquinol. Phytyl diphosphate + Homogentisate <=> 2-Methyl-6-phytylquinol + Diphosphate + CO2 (R07500, EC 2.5.1.115). Catalysed by homogentisate phytyltransferase / homogentisate geranylgeranyltransferase: 120116554, 120117572, 120164780, 120165207.
Step 2: 2-Methyl-6-phytylquinol => 2,3-Dimethyl-5-phytylquinol. 2-Methyl-6-phytylquinol + S-Adenosyl-L-methionine <=> 2,3-Dimethyl-5-phytylquinol + S-Adenosyl-L-homocysteine (R07501, EC 2.1.1.295). Catalysed by MPBQ/MSBQ methyltransferase: 120133133, 120143697, 120189169, 120204827, 120218276.
Step 3: 2,3-Dimethyl-5-phytylquinol <=> gamma-Tocopherol (R07502, EC 5.5.1.24). Catalysed by tocopherol cyclase: 120114804, 120136179, 120166651.
Step 4: gamma-Tocopherol => alpha-Tocopherol. S-Adenosyl-L-methionine + gamma-Tocopherol <=> S-Adenosyl-L-homocysteine + alpha-Tocopherol (R07236, EC 2.1.1.95). Catalysed by tocopherol O-methyltransferase: 120133705, 120161646, 120208181.
Step 5: From the product of step 1: 2-Methyl-6-phytylquinol <=> delta-Tocopherol (R07503, EC 5.5.1.24). Catalysed by tocopherol cyclase: 120114804, 120136179, 120166651.
Step 6: delta-Tocopherol => beta-Tocopherol. delta-Tocopherol + S-Adenosyl-L-methionine <=> beta-Tocopherol + S-Adenosyl-L-homocysteine (R07504, EC 2.1.1.95). Catalysed by tocopherol O-methyltransferase: 120133705, 120161646, 120208181.
Step 7: From the substrate of step 1: Geranylgeranyl diphosphate + Homogentisate => 6-Geranylgeranyl-2-methylbenzene-1,4-diol. Geranylgeranyl diphosphate + Homogentisate <=> Diphosphate + 6-Geranylgeranyl-2-methylbenzene-1,4-diol + CO2 (R10708, EC 2.5.1.116). Catalysed by homogentisate phytyltransferase / homogentisate geranylgeranyltransferase: 120116554, 120117572, 120164780, 120165207.
Step 8: 6-Geranylgeranyl-2-methylbenzene-1,4-diol => 6-Geranylgeranyl-2,3-dimethylbenzene-1,4-diol. S-Adenosyl-L-methionine + 6-Geranylgeranyl-2-methylbenzene-1,4-diol <=> S-Adenosyl-L-homocysteine + 6-Geranylgeranyl-2,3-dimethylbenzene-1,4-diol (R10710, EC 2.1.1.295). Catalysed by MPBQ/MSBQ methyltransferase: 120133133, 120143697, 120189169, 120204827, 120218276.
Step 9: 6-Geranylgeranyl-2,3-dimethylbenzene-1,4-diol => gamma-Tocotrienol. gamma-Tocotrienol <=> 6-Geranylgeranyl-2,3-dimethylbenzene-1,4-diol (R10624, EC 5.5.1.24). Catalysed by tocopherol cyclase: 120114804, 120136179, 120166651.
Step 10: gamma-Tocotrienol => alpha-Tocotrienol. S-Adenosyl-L-methionine + gamma-Tocotrienol <=> S-Adenosyl-L-homocysteine + alpha-Tocotrienol (R10491, EC 2.1.1.95). Catalysed by tocopherol O-methyltransferase: 120133705, 120161646, 120208181.
Step 11: From the product of step 7: 6-Geranylgeranyl-2-methylbenzene-1,4-diol => delta-Tocotrienol. delta-Tocotrienol <=> 6-Geranylgeranyl-2-methylbenzene-1,4-diol (R10623, EC 5.5.1.24). Catalysed by tocopherol cyclase: 120114804, 120136179, 120166651.
Step 12: delta-Tocotrienol => beta-Tocotrienol. S-Adenosyl-L-methionine + delta-Tocotrienol <=> S-Adenosyl-L-homocysteine + beta-Tocotrienol (R10492, EC 2.1.1.95). Catalysed by tocopherol O-methyltransferase: 120133705, 120161646, 120208181.

Phylloquinone biosynthesis, chorismate (+ phytyl-PP) => phylloquinol (module M00932, complete in this genome)
Step 1: Chorismate <=> Isochorismate (R01717, EC 5.4.4.2). Catalysed by menaquinone-specific isochorismate synthase: 120215969; isochorismate synthase / 2-succinyl-5-enolpyruvyl-6-hydroxy-3-cyclohexene-1-carboxylate synthase / 2-succinyl-6-hydroxy-2,4-cyclohexadiene-1-carboxylate synthase / o-succinylbenzoate synthase: 120173346, 120210713.
Step 2: Isochorismate => 2-Succinyl-5-enolpyruvyl-6-hydroxy-3-cyclohexene-1-carboxylate. Isochorismate + 2-Oxoglutarate <=> 2-Succinyl-5-enolpyruvyl-6-hydroxy-3-cyclohexene-1-carboxylate + CO2 (R08165, EC 2.2.1.9). Catalysed by isochorismate synthase / 2-succinyl-5-enolpyruvyl-6-hydroxy-3-cyclohexene-1-carboxylate synthase / 2-succinyl-6-hydroxy-2,4-cyclohexadiene-1-carboxylate synthase / o-succinylbenzoate synthase: 120173346, 120210713.
Step 3: 2-Succinyl-5-enolpyruvyl-6-hydroxy-3-cyclohexene-1-carboxylate => (1R,6R)-6-Hydroxy-2-succinylcyclohexa-2,4-diene-1-carboxylate. 2-Succinyl-5-enolpyruvyl-6-hydroxy-3-cyclohexene-1-carboxylate <=> (1R,6R)-6-Hydroxy-2-succinylcyclohexa-2,4-diene-1-carboxylate + Pyruvate (R08166, EC 4.2.99.20). Catalysed by isochorismate synthase / 2-succinyl-5-enolpyruvyl-6-hydroxy-3-cyclohexene-1-carboxylate synthase / 2-succinyl-6-hydroxy-2,4-cyclohexadiene-1-carboxylate synthase / o-succinylbenzoate synthase: 120173346, 120210713.
Step 4: (1R,6R)-6-Hydroxy-2-succinylcyclohexa-2,4-diene-1-carboxylate => 2-Succinylbenzoate. 2-Succinylbenzoate + H2O <=> (1R,6R)-6-Hydroxy-2-succinylcyclohexa-2,4-diene-1-carboxylate (R04031, EC 4.2.1.113). Catalysed by isochorismate synthase / 2-succinyl-5-enolpyruvyl-6-hydroxy-3-cyclohexene-1-carboxylate synthase / 2-succinyl-6-hydroxy-2,4-cyclohexadiene-1-carboxylate synthase / o-succinylbenzoate synthase: 120173346, 120210713.
Step 5: 2-Succinylbenzoate => 2-Succinylbenzoyl-CoA. ATP + 2-Succinylbenzoate + CoA <=> AMP + Diphosphate + 2-Succinylbenzoyl-CoA (R04030, EC 6.2.1.26). Catalysed by o-succinylbenzoate---CoA ligase: 120116969, 120191492.
Step 6: 2-Succinylbenzoyl-CoA <=> 1,4-Dihydroxy-2-naphthoyl-CoA. 2-Succinylbenzoyl-CoA <=> 1,4-Dihydroxy-2-naphthoyl-CoA + H2O (R07263, EC 4.1.3.36). Catalysed by naphthoate synthase: 120215274.
Step 7: 1,4-Dihydroxy-2-naphthoyl-CoA => 1,4-Dihydroxy-2-naphthoate. 1,4-Dihydroxy-2-naphthoyl-CoA + H2O <=> 1,4-Dihydroxy-2-naphthoate + CoA (R07262, EC 3.1.2.28). Catalysed by 1,4-dihydroxy-2-naphthoyl-CoA hydrolase: 120152542, 120155856, 120191327, 120219532.
Step 8: 1,4-Dihydroxy-2-naphthoate => 2-Carboxy-1,4-naphthoquinone. Reaction R12254. No gene is listed for this step.
Step 9: 2-Carboxy-1,4-naphthoquinone + Phytyl diphosphate => 2-Phytyl-1,4-naphthoquinone. Phytyl diphosphate + 2-Carboxy-1,4-naphthoquinone <=> 2-Phytyl-1,4-naphthoquinone + Diphosphate + CO2 (R12255, EC 2.5.1.130). Catalysed by 2-carboxy-1,4-naphthoquinone phytyltransferase: 120175368, 120214825.
Step 10: 2-Phytyl-1,4-naphthoquinone => Demethylphylloquinol. 2-Phytyl-1,4-naphthoquinone + NADPH + H+ <=> Demethylphylloquinol + NADP+ (R11061, EC 1.6.5.12). Catalysed by demethylphylloquinone reductase: 120144484, 120147677.
Step 11: Demethylphylloquinol => Phylloquinol. Demethylphylloquinol + S-Adenosyl-L-methionine <=> Phylloquinol + S-Adenosyl-L-homocysteine (R04994, EC 2.1.1.329). Catalysed by demethylphylloquinol methyltransferase: 120134153, 120145045.

Plastoquinone biosynthesis, homogentisate + solanesyl-PP => plastoquinol (module M00933, complete in this genome)
Step 1: Homogentisate + all-trans-Nonaprenyl diphosphate => 2-Methyl-6-solanyl-1,4-benzoquinol. Homogentisate + all-trans-Nonaprenyl diphosphate <=> 2-Methyl-6-solanyl-1,4-benzoquinol + Diphosphate + CO2 (R08782, EC 2.5.1.117). Catalysed by homogentisate solanesyltransferase: 120159828, 120202024.
Step 2: 2-Methyl-6-solanyl-1,4-benzoquinol => Plastoquinol-9. S-Adenosyl-L-methionine + 2-Methyl-6-solanyl-1,4-benzoquinol <=> S-Adenosyl-L-homocysteine + Plastoquinol-9 (R10709, EC 2.1.1.295). Catalysed by MPBQ/MSBQ methyltransferase: 120133133, 120143697, 120189169, 120204827, 120218276.

Ubiquinone biosynthesis, eukaryotes, 4-hydroxybenzoate + polyprenyl-PP => ubiquinone (module M00128, partly present)
Step 1: 4-Hydroxybenzoate + all-trans-Polyprenyl diphosphate => 4-Hydroxy-3-polyprenylbenzoate. all-trans-Polyprenyl diphosphate + 4-Hydroxybenzoate <=> 4-Hydroxy-3-polyprenylbenzoate + Diphosphate (R05000, EC 2.5.1.39). Catalysed by 4-hydroxybenzoate polyprenyltransferase: 120114436, 120117366, 120119738, 120120286, 120186656, 120199784.
Step 2: 4-Hydroxy-3-polyprenylbenzoate => 3,4-Dihydroxy-5-polyprenylbenzoate. 4-Hydroxy-3-polyprenylbenzoate + 2 Reduced [2Fe-2S] ferredoxin + Oxygen + 2 H+ <=> 3,4-Dihydroxy-5-polyprenylbenzoate + 2 Oxidized [2Fe-2S] ferredoxin + H2O (R08770, EC 1.14.15.45). Catalysed by 4-hydroxy-3-polyprenylbenzoate 5-hydroxylase / 2-methoxy-6-polyprenylphenol 4-hydroxylase: 120194420, 120197866, 120213757.
Step 3: 3,4-Dihydroxy-5-polyprenylbenzoate => 3-Methoxy-4-hydroxy-5-polyprenylbenzoate. 3,4-Dihydroxy-5-polyprenylbenzoate + S-Adenosyl-L-methionine <=> 3-Methoxy-4-hydroxy-5-polyprenylbenzoate + S-Adenosyl-L-homocysteine (R08771, EC 2.1.1.114). Catalysed by polyprenyldihydroxybenzoate methyltransferase / 3-demethylubiquinol 3-O-methyltransferase: 120166762.
Step 4: 3-Methoxy-4-hydroxy-5-polyprenylbenzoate => 2-Polyprenyl-6-methoxyphenol. 3-Methoxy-4-hydroxy-5-polyprenylbenzoate <=> 2-Polyprenyl-6-methoxyphenol + CO2 (R08772, EC 4.1.1.130). Catalysed by 4-hydroxy-3-methoxy-5-polyprenylbenzoate decarboxylase: 120158858, 120163015.
Step 5: 2-Polyprenyl-6-methoxyphenol => 2-Methoxy-6-all-trans-polyprenyl-1,4-benzoquinol. 2-Polyprenyl-6-methoxyphenol + 2 Reduced [2Fe-2S] ferredoxin + Oxygen + 2 H+ <=> 2-Methoxy-6-all-trans-polyprenyl-1,4-benzoquinol + 2 Oxidized [2Fe-2S] ferredoxin + H2O (R13426, EC 1.14.15.46). Catalysed by 4-hydroxy-3-polyprenylbenzoate 5-hydroxylase / 2-methoxy-6-polyprenylphenol 4-hydroxylase: 120194420, 120197866, 120213757.
Step 6: 2-Methoxy-6-all-trans-polyprenyl-1,4-benzoquinol => 5-Methoxy-2-methyl-3-(all-trans-polyprenyl)benzene-1,4-diol. S-Adenosyl-L-methionine + 2-Methoxy-6-all-trans-polyprenyl-1,4-benzoquinol <=> S-Adenosyl-L-homocysteine + 5-Methoxy-2-methyl-3-(all-trans-polyprenyl)benzene-1,4-diol (R09737, EC 2.1.1.201). Catalysed by 2-methoxy-6-polyprenyl-1,4-benzoquinol methylase: 120129732, 120170267, 120189259.
Step 7: 5-Methoxy-2-methyl-3-(all-trans-polyprenyl)benzene-1,4-diol <=> 2-Polyprenyl-3-methyl-6-methoxy-1,4-benzoquinone. Reaction R13456. No gene is listed for this step.
Step 8: 2-Polyprenyl-3-methyl-6-methoxy-1,4-benzoquinone => 2-Polyprenyl-3-methyl-5-hydroxy-6-methoxy-1,4-benzoquinone. Reaction R13408. No gene is listed for this step.
Step 9: 2-Polyprenyl-3-methyl-5-hydroxy-6-methoxy-1,4-benzoquinone <=> Ubiquinone. 2-Polyprenyl-3-methyl-5-hydroxy-6-methoxy-1,4-benzoquinone + S-Adenosyl-L-methionine <=> Ubiquinone + S-Adenosyl-L-homocysteine (R08781, EC 2.1.1.64). Catalysed by polyprenyldihydroxybenzoate methyltransferase / 3-demethylubiquinol 3-O-methyltransferase: 120166762.

Further reactions
  Phylloquinone => Phylloquinol. Phylloquinone + NADH + H+ <=> Phylloquinol + NAD+ (R03816, EC 1.6.5.2). Catalysed by NAD(P)H dehydrogenase (quinone): 120118960, 120124593, 120126759, 120127631, 120127714, 120130723, 120138109, 120143964, 120144092, 120151929, 120159092, 120160327, 120164975, 120167527, 120174762, 120179443, 120183479, 120190950, 120190958, 120190967, 120195389, 120196682, 120204244, 120206076.
  Menaquinone => Menaquinol. Menaquinone + H+ + NADH <=> Menaquinol + NAD+ (R02964, EC 1.6.5.2). Catalysed by NAD(P)H dehydrogenase (quinone): 120118960, 120124593, 120126759, 120127631, 120127714, 120130723, 120138109, 120143964, 120144092, 120151929, 120159092, 120160327, 120164975, 120167527, 120174762, 120179443, 120183479, 120190950, 120190958, 120190967, 120195389, 120196682, 120204244, 120206076.
  L-Tyrosine => 3-(4-Hydroxyphenyl)pyruvate. L-Tyrosine + 2-Oxoglutarate <=> 3-(4-Hydroxyphenyl)pyruvate + L-Glutamate (R00734, EC 2.6.1.5). Catalysed by tyrosine aminotransferase: 120121410, 120122656, 120144747, 120149632, 120159342, 120163769, 120164566, 120175650.
  3-(4-Hydroxyphenyl)pyruvate => Homogentisate. 3-(4-Hydroxyphenyl)pyruvate + Oxygen <=> Homogentisate + CO2 (R02521, EC 1.13.11.27). Catalysed by 4-hydroxyphenylpyruvate dioxygenase: 120113977, 120121085, 120161232.
  3-(4-Hydroxyphenyl)pyruvate => (R)-3-(4-Hydroxyphenyl)lactate. (R)-3-(4-Hydroxyphenyl)lactate + NAD+ <=> 3-(4-Hydroxyphenyl)pyruvate + NADH + H+ (R03337, EC 1.1.1.237). Catalysed by hydroxyphenylpyruvate reductase: 120131849, 120195953, 120204201.
  4-Coumarate => p-Coumaroyl-CoA. ATP + 4-Coumarate + CoA <=> AMP + Diphosphate + p-Coumaroyl-CoA (R01616, EC 6.2.1.12). Catalysed by 4-coumarate--CoA ligase: 120113473, 120114833, 120117426, 120132287, 120133523, 120142305, 120148518, 120149158, 120151956, 120157125, 120162635, 120164194, 120172260, 120175142, 120195137, 120196330, 120200224, 120205934, 120213531, 120215388, 120219580.
  3-(4-Hydroxyphenyl)pyruvate => (R)-3-(4-Hydroxyphenyl)lactate. (R)-3-(4-Hydroxyphenyl)lactate + NADP+ <=> 3-(4-Hydroxyphenyl)pyruvate + NADPH + H+ (R03339, EC 1.1.1.237). Catalysed by hydroxyphenylpyruvate reductase: 120131849, 120195953, 120204201.
  2-Hexaprenyl-3-methyl-5-hydroxy-6-methoxy-1,4-benzoquinone => Ubiquinone. 2-Hexaprenyl-3-methyl-5-hydroxy-6-methoxy-1,4-benzoquinone + S-Adenosyl-L-methionine <=> Ubiquinone-6 + S-Adenosyl-L-homocysteine (R02175, EC 2.1.1.64). Catalysed by polyprenyldihydroxybenzoate methyltransferase / 3-demethylubiquinol 3-O-methyltransferase: 120166762.
  trans-Cinnamate => 4-Coumarate. trans-Cinnamate + [Reduced NADPH---hemoprotein reductase] + Oxygen <=> 4-Coumarate + [Oxidized NADPH---hemoprotein reductase] + H2O (R02253, EC 1.14.14.91). Catalysed by trans-cinnamate 4-monooxygenase: 120125666, 120127373, 120186174, 120213114.
  S-Adenosyl-L-methionine + 3-Demethylubiquinone-9 <=> S-Adenosyl-L-homocysteine + Ubiquinone-9 (R07235, EC 2.1.1.64). Catalysed by polyprenyldihydroxybenzoate methyltransferase / 3-demethylubiquinol 3-O-methyltransferase: 120166762.
  2-Polyprenyl-6-methoxyphenol + Oxygen <=> 2-Polyprenyl-6-methoxy-1,4-benzoquinone + H2O (R08773, EC 1.14.13.-). Catalysed by 4-hydroxy-3-polyprenylbenzoate 5-hydroxylase / 2-methoxy-6-polyprenylphenol 4-hydroxylase: 120194420, 120197866, 120213757.
  2-Polyprenyl-6-methoxy-1,4-benzoquinone + S-Adenosyl-L-methionine <=> 2-Polyprenyl-3-methyl-6-methoxy-1,4-benzoquinone + S-Adenosyl-L-homocysteine (R08774). Catalysed by 2-methoxy-6-polyprenyl-1,4-benzoquinol methylase: 120129732, 120170267, 120189259.

Compounds on the reference map, across all species
L-Tyrosine; 4-Hydroxybenzoate; p-Coumaroyl-CoA; Chorismate; Geranyl diphosphate; Geranylgeranyl diphosphate; Ubiquinol; Ubiquinone; trans-Cinnamate; Homogentisate; 4-Coumarate; Menaquinone; Isochorismate; 3-(4-Hydroxyphenyl)pyruvate; Phylloquinone; alpha-Tocopherol; gamma-Tocopherol; 2-Succinylbenzoate; 4-Hydroxybenzoyl-CoA; 2-Succinylbenzoyl-CoA; Phylloquinol; 1,4-Dihydroxy-2-naphthoate; (R)-3-(4-Hydroxyphenyl)lactate; 4-(beta-D-Glucosyloxy)benzoate; all-trans-Nonaprenyl diphosphate; Phytyl diphosphate; 2-Polyprenylphenol; (1R,6R)-6-Hydroxy-2-succinylcyclohexa-2,4-diene-1-carboxylate; Menaquinol; all-trans-Polyprenyl diphosphate; 4-Hydroxy-3-polyprenylbenzoate; Vitamin K1 epoxide; Spirodilactone; Geranylhydroquinone; 2-Phytyl-1,4-naphthoquinone; delta-Tocopherol; beta-Tocopherol; alpha-Tocotrienol; beta-Tocotrienol; gamma-Tocotrienol; delta-Tocotrienol; 1,4-Dihydroxy-2-naphthoyl-CoA; 2-Methyl-6-phytylquinol; 2,3-Dimethyl-5-phytylquinol; 2-Succinyl-5-enolpyruvyl-6-hydroxy-3-cyclohexene-1-carboxylate; Plastoquinol-9; Futalosine; Dehypoxanthine futalosine; Cyclic dehypoxanthine futalosine; 1,4-Dihydroxy-6-naphthoate; Shikonin; 2-Polyprenyl-6-hydroxyphenol; 2-Polyprenyl-6-methoxyphenol; 3,4-Dihydroxy-5-polyprenylbenzoate; 3-Methoxy-4-hydroxy-5-polyprenylbenzoate; 2-Polyprenyl-3-methyl-6-methoxy-1,4-benzoquinone; 2-Polyprenyl-3-methyl-5-hydroxy-6-methoxy-1,4-benzoquinone; 2-Methyl-6-solanyl-1,4-benzoquinol; Geranyl-hydroxybenzoate; 3''-Hydroxy-geranylhydroquinone; Deoxyshikonin; Dihydroechinofuran; Dihydroshikonofuran; Demethylmenaquinol; 2-Methoxy-6-all-trans-polyprenyl-1,4-benzoquinol; 5-Methoxy-2-methyl-3-(all-trans-polyprenyl)benzene-1,4-diol; 2,3-Epoxymenaquinone; 6-Geranylgeranyl-2-methylbenzene-1,4-diol; 6-Geranylgeranyl-2,3-dimethylbenzene-1,4-diol; 3-[(1-Carboxyvinyl)oxy]benzoate; 6-Amino-6-deoxyfutalosine; Demethylphylloquinol; 3-Demethylubiquinol; 2-Carboxy-1,4-naphthoquinone

Modules complete in this genome
  Tocopherol/tocotorienol biosynthesis, homogentisate + phytyl/geranylgeranyl-PP => tocopherol/tocotorienol (M00112)
  Phylloquinone biosynthesis, chorismate (+ phytyl-PP) => phylloquinol (M00932)
  Plastoquinone biosynthesis, homogentisate + solanesyl-PP => plastoquinol (M00933)

Related pathways
  Oxidative phosphorylation; Phenylalanine, tyrosine and tryptophan biosynthesis; Terpenoid backbone biosynthesis; Phenylpropanoid biosynthesis
